2-deoxy-D-ribose 1-phosphate degradation in Mycolicibacterium parafortuitum

Class: Carbohydrate degradation. Proteins placed by automatic annotation (unreviewed entries).

Sub-pathway: D-glyceraldehyde 3-phosphate and acetaldehyde from 2-deoxy-alpha-D-ribose 1-phosphate
Step 2 of 2: deoxyribose-phosphate aldolase (EC 4.1.2.4). Genes: deoC (MPP7335_01654, A0A375YFL9)
  2-deoxy-D-ribose 5-phosphate = D-glyceraldehyde 3-phosphate + acetaldehyde [RHEA:12821]
